Regulon: LOC103856815 targets
Species: Brassica rapa
Database: PlantRegMap

Genes with the motif in their promoter (410):
LOC103827721, LOC103827846, LOC103827885, LOC103827910, LOC103827931, LOC103828142, LOC103828265, LOC103828288, LOC103828291, LOC103828410, LOC103828735, LOC103828963, LOC103829507, LOC103829567, LOC103829612, LOC103829630, LOC103829810, LOC103829854, LOC103829992, LOC103830185, LOC103830242, LOC103830244, LOC103830277, LOC103830420, LOC103830494,
LOC103830528, LOC103830558, LOC103830702, LOC103830827, LOC103831113, LOC103831337, LOC103831426, LOC103832057, LOC103832120, LOC103832222, LOC103832435, LOC103832442, LOC103832853, LOC103832942, LOC103833007, LOC103833058, LOC103833117, LOC103833119, LOC103833268, LOC103833376, LOC103833460, LOC103833480, LOC103833519, LOC103833626, LOC103833700,
LOC103833986, LOC103834040, LOC103834157, LOC103834182, LOC103834211, LOC103834370, LOC103834409, LOC103834490, LOC103834510, LOC103834586, LOC103834619, LOC103834866, LOC103834896, LOC103835034, LOC103835043, LOC103835116, LOC103835339, LOC103835414, LOC103835489, LOC103835626, LOC103835700, LOC103835777, LOC103836026, LOC103836123, LOC103836298,
LOC103836356, LOC103836384, LOC103836451, LOC103836485, LOC103836818, LOC103836886, LOC103836937, LOC103837045, LOC103837089, LOC103837190, LOC103837233, LOC103837254, LOC103837396, LOC103837728, LOC103837821, LOC103838202, LOC103838213, LOC103838363, LOC103838873, LOC103839063, LOC103839163, LOC103839434, LOC103839445, LOC103839519, LOC103839523,
LOC103839568, LOC103839821, LOC103839887, LOC103839931, LOC103840386, LOC103840491, LOC103840590, LOC103840613, LOC103840645, LOC103840880, LOC103840968, LOC103840978, LOC103841070, LOC103841099, LOC103841175, LOC103841415, LOC103841674, LOC103841736, LOC103841999, LOC103842108, LOC103842205, LOC103842241, LOC103842296, LOC103842353, LOC103842373,
LOC103842453, LOC103842596, LOC103842704, LOC103842774, LOC103842881, LOC103842957, LOC103843286, LOC103843482, LOC103843518, LOC103843524, LOC103843536, LOC103843546, LOC103843569, LOC103843592, LOC103843641, LOC103843673, LOC103843733, LOC103844186, LOC103844227, LOC103844255, LOC103844358, LOC103844399, LOC103844446, LOC103844566, LOC103844627,
LOC103844830, LOC103845039, LOC103845091, LOC103845139, LOC103845281, LOC103845561, LOC103846003, LOC103846047, LOC103846101, LOC103846116, LOC103846439, LOC103846596, LOC103846933, LOC103846959, LOC103846988, LOC103847083, LOC103847326, LOC103847377, LOC103847534, LOC103847558, LOC103847563, LOC103847720, LOC103847936, LOC103848101, LOC103848189,
LOC103848832, LOC103849533, LOC103849765, LOC103849771, LOC103849946, LOC103850347, LOC103850491, LOC103850646, LOC103850685, LOC103850713, LOC103850743, LOC103850899, LOC103851370, LOC103851429, LOC103851854, LOC103851933, LOC103851934, LOC103852195, LOC103852564, LOC103852618, LOC103852644, LOC103852719, LOC103852784, LOC103853016, LOC103853151,
LOC103853161, LOC103853287, LOC103853408, LOC103853447, LOC103853492, LOC103853504, LOC103853730, LOC103853731, LOC103853789, LOC103853883, LOC103853893, LOC103853981, LOC103854053, LOC103854057, LOC103854149, LOC103854283, LOC103854440, LOC103854488, LOC103854515, LOC103854756, LOC103854971, LOC103855164, LOC103855174, LOC103855417, LOC103855437,
LOC103855584, LOC103855613, LOC103855638, LOC103856280, LOC103856513, LOC103856559, LOC103856610, LOC103856647, LOC103856725, LOC103856952, LOC103857092, LOC103857625, LOC103857759, LOC103857796, LOC103857821, LOC103857994, LOC103858075, LOC103858226, LOC103858263, LOC103858356, LOC103858474, LOC103858511, LOC103858617, LOC103858669, LOC103858738,
LOC103858816, LOC103859030, LOC103859179, LOC103859181, LOC103859199, LOC103859301, LOC103859606, LOC103859667, LOC103859674, LOC103859897, LOC103859911, LOC103859916, LOC103860040, LOC103860084, LOC103860097, LOC103860469, LOC103860532, LOC103860826, LOC103860883, LOC103861014, LOC103861217, LOC103861348, LOC103861402, LOC103861467, LOC103861546,
LOC103861637, LOC103861692, LOC103861802, LOC103862036, LOC103862194, LOC103862233, LOC103862283, LOC103862478, LOC103862515, LOC103862739, LOC103862746, LOC103862850, LOC103862857, LOC103862875, LOC103862960, LOC103862961, LOC103862980, LOC103863114, LOC103863170, LOC103863253, LOC103863315, LOC103863419, LOC103863435, LOC103863532, LOC103863539,
LOC103863546, LOC103864412, LOC103864540, LOC103864554, LOC103864644, LOC103864752, LOC103864818, LOC103864925, LOC103864959, LOC103865016, LOC103865145, LOC103865193, LOC103865297, LOC103865308, LOC103865392, LOC103865446, LOC103865494, LOC103865543, LOC103865545, LOC103865652, LOC103865852, LOC103865870, LOC103865998, LOC103866019, LOC103866299,
LOC103866390, LOC103866531, LOC103866888, LOC103866922, LOC103866961, LOC103866983, LOC103867127, LOC103867128, LOC103867129, LOC103867175, LOC103867183, LOC103867240, LOC103867394, LOC103867423, LOC103867579, LOC103867650, LOC103867781, LOC103867788, LOC103867808, LOC103867814, LOC103867815, LOC103867864, LOC103867977, LOC103868387, LOC103868594,
LOC103868850, LOC103868976, LOC103869844, LOC103869923, LOC103869977, LOC103870002, LOC103870325, LOC103870370, LOC103870447, LOC103870448, LOC103870477, LOC103870498, LOC103870505, LOC103870535, LOC103870587, LOC103870864, LOC103870883, LOC103870884, LOC103871206, LOC103871211, LOC103871263, LOC103871324, LOC103871678, LOC103871699, LOC103871992,
LOC103872035, LOC103872275, LOC103872294, LOC103872409, LOC103872453, LOC103872618, LOC103872869, LOC103872973, LOC103873001, LOC103873125, LOC103873191, LOC103873469, LOC103873472, LOC103873619, LOC103873662, LOC103873728, LOC103873851, LOC103874046, LOC103874237, LOC103874360, LOC103874481, LOC103874649, LOC103874947, LOC103874983, LOC103874996,
LOC103875264, LOC103875265, LOC103875273, LOC103875307, TRNAD-GUC, TRNAM-CAU, TRNAN-GUU, TRNAP-CGG, TRNAP-UGG, TRNAY-GUA
